Organism: Glycine max
Source: MapMan bin assignment (MapMan store resource 533)

Genes assigned to this bin (5):
- ASP1 (L-asparaginase)
- LOC100796941 (probable isoaspartyl peptidase/L-asparaginase 2)
- LOC100799400 (isoaspartyl peptidase/L-asparaginase-like)
- LOC100803038 (probable isoaspartyl peptidase/L-asparaginase 2)
- LOC100812187 (probable isoaspartyl peptidase/L-asparaginase 2-like)

MapMan bin: Amino acid metabolism > aspartate group amino acid biosynthesis > asparagine > L-asparaginase
Identifier: 4.2.1.2
Parent bin: Amino acid metabolism > aspartate group amino acid biosynthesis > asparagine
